Amino sugar and nucleotide sugar metabolism - Staphylococcus delphini
KEGG pathway sdp00520
Organism: Staphylococcus delphini (Prokaryotes > Bacteria > Bacilli > Staphylococcus)
The steps and any description are KEGG's general ones. This genome's genes are matched to them by orthology.
Class: Metabolism > Glycan biosynthesis and metabolism

## UDP-MurNAc biosynthesis, Fru-6P => UDP-MurNAc (module M00995, complete in this genome)
1) D-Fructose 6-phosphate => D-Glucosamine 6-phosphate. L-Glutamine + D-Fructose 6-phosphate <=> L-Glutamate + D-Glucosamine 6-phosphate (R00768, EC 2.6.1.16). Catalysed by glutamine---fructose-6-phosphate transaminase (isomerizing): glmS (NCTC12225_00740).
2) D-Glucosamine 6-phosphate <=> alpha-D-Glucosamine 1-phosphate. alpha-D-Glucosamine 1-phosphate <=> D-Glucosamine 6-phosphate (R02060, EC 5.4.2.10). Catalysed by phosphoglucosamine mutase: glmM (NCTC12225_00734).
3) alpha-D-Glucosamine 1-phosphate => N-Acetyl-alpha-D-glucosamine 1-phosphate. Acetyl-CoA + alpha-D-Glucosamine 1-phosphate <=> CoA + N-Acetyl-alpha-D-glucosamine 1-phosphate (R05332, EC 2.3.1.157). Catalysed by bifunctional UDP-N-acetylglucosamine pyrophosphorylase / glucosamine-1-phosphate N-acetyltransferase: glmU (NCTC12225_02515).
4) N-Acetyl-alpha-D-glucosamine 1-phosphate => UDP-N-acetyl-alpha-D-glucosamine. UTP + N-Acetyl-alpha-D-glucosamine 1-phosphate <=> Diphosphate + UDP-N-acetyl-alpha-D-glucosamine (R00416, EC 2.7.7.23). Catalysed by bifunctional UDP-N-acetylglucosamine pyrophosphorylase / glucosamine-1-phosphate N-acetyltransferase: glmU.
5) UDP-N-acetyl-alpha-D-glucosamine => UDP-N-acetyl-3-(1-carboxyvinyl)-D-glucosamine. Phosphoenolpyruvate + UDP-N-acetyl-alpha-D-glucosamine <=> UDP-N-acetyl-3-(1-carboxyvinyl)-D-glucosamine + Orthophosphate (R00660, EC 2.5.1.7). Catalysed by UDP-N-acetylglucosamine 1-carboxyvinyltransferase: murA1 (NCTC12225_00771), murA2 (NCTC12225_00795).
6) UDP-N-acetyl-3-(1-carboxyvinyl)-D-glucosamine => UDP-N-acetylmuramate. UDP-N-acetylmuramate + NAD+ <=> UDP-N-acetyl-3-(1-carboxyvinyl)-D-glucosamine + NADH + H+ (R03191, EC 1.3.1.98). Catalysed by UDP-N-acetylmuramate dehydrogenase: murB (NCTC12225_02229). Alternatively: UDP-N-acetylmuramate + NADP+ <=> UDP-N-acetyl-3-(1-carboxyvinyl)-D-glucosamine + NADPH + H+ (R03192, EC 1.3.1.98). Catalysed by UDP-N-acetylmuramate dehydrogenase: murB.

## UDP-Glc biosynthesis, Glc => UDP-Glc (module M00549, complete in this genome)
1) alpha-D-Glucose => alpha-D-Glucose 6-phosphate. ATP + alpha-D-Glucose <=> ADP + alpha-D-Glucose 6-phosphate (R01786, EC 2.7.1.2). Catalysed by glucokinase: glk (NCTC12225_01466).
2) alpha-D-Glucose 6-phosphate <=> D-Glucose 1-phosphate. D-Glucose 1-phosphate <=> alpha-D-Glucose 6-phosphate (R00959, EC 5.4.2.2). Catalysed by phosphoglucomutase: pgcA (NCTC12225_01991).
3) D-Glucose 1-phosphate <=> UDP-glucose. UTP + D-Glucose 1-phosphate <=> Diphosphate + UDP-glucose (R00289, EC 2.7.7.9). Catalysed by UTP--glucose-1-phosphate uridylyltransferase: galU (NCTC12225_00266).

## UDP-Gal biosynthesis, Gal => UDP-Gal (module M00554, complete in this genome)
1) alpha-D-Galactose => alpha-D-Galactose 1-phosphate. ATP + alpha-D-Galactose <=> ADP + alpha-D-Galactose 1-phosphate (R01092, EC 2.7.1.6). Catalysed by galactokinase: galK (NCTC12225_00619).
2) alpha-D-Galactose 1-phosphate <=> UDP-alpha-D-galactose. UDP-glucose + alpha-D-Galactose 1-phosphate <=> D-Glucose 1-phosphate + UDP-alpha-D-galactose (R00955, EC 2.7.7.12). Catalysed by UDPglucose--hexose-1-phosphate uridylyltransferase: galT (NCTC12225_00621).

## Further reactions
  D-Fructose 6-phosphate <=> D-Mannose 6-phosphate. D-Mannose 6-phosphate <=> D-Fructose 6-phosphate (R00772, EC 5.3.1.8). Catalysed by mannose-6-phosphate isomerase: manA (NCTC12225_00746).
  UDP-glucose <=> UDP-alpha-D-galactose (R00291, EC 5.1.3.2). Catalysed by UDP-glucose 4-epimerase: galE_1 (NCTC12225_00344), galE_2 (NCTC12225_00620).
  D-Glucosamine 6-phosphate => D-Fructose 6-phosphate. D-Glucosamine 6-phosphate + H2O <=> D-Fructose 6-phosphate + Ammonia (R00765, EC 3.5.99.6). Catalysed by glucosamine-6-phosphate deaminase: nagB (NCTC12225_02421).
  UDP-N-acetyl-alpha-D-glucosamine <=> UDP-N-acetyl-D-mannosamine (R00420, EC 5.1.3.14). Catalysed by UDP-N-acetylglucosamine 2-epimerase (non-hydrolysing): mnaA (NCTC12225_00784).
  N-Acetyl-D-mannosamine 6-phosphate <=> N-Acetyl-D-glucosamine 6-phosphate. N-Acetyl-D-glucosamine 6-phosphate <=> N-Acetyl-D-mannosamine 6-phosphate (R02087, EC 5.1.3.9). Catalysed by N-acylglucosamine-6-phosphate 2-epimerase: nanE (NCTC12225_02422).
  N-Acetyl-D-glucosamine 6-phosphate => D-Glucosamine 6-phosphate. N-Acetyl-D-glucosamine 6-phosphate + H2O <=> D-Glucosamine 6-phosphate + Acetate (R02059, EC 3.5.1.25). Catalysed by N-acetylglucosamine-6-phosphate deacetylase: nagA (NCTC12225_00130).
  N-Acetyl-D-glucosamine => N-Acetyl-D-glucosamine 6-phosphate. Protein N(pi)-phospho-L-histidine + N-Acetyl-D-glucosamine <=> Protein histidine + N-Acetyl-D-glucosamine 6-phosphate (R05199, EC 2.7.1.193). Catalysed by sugar PTS system EIIA component: crr (NCTC12225_01577).
  Chitobiose => N-Acetyl-D-glucosamine. Chitobiose + H2O <=> 2 N-Acetyl-D-glucosamine (R00022, EC 3.2.1.52). Catalysed by hexosaminidase: strH (NCTC12225_00149).
  N-Acetylmuramate => N-Acetylmuramic acid 6-phosphate. N-Acetylmuramate + Protein N(pi)-phospho-L-histidine <=> N-Acetylmuramic acid 6-phosphate + Protein histidine (R08559, EC 2.7.1.192). Catalysed by sugar PTS system EIIA component: crr.
  alpha-D-Glucose 6-phosphate <=> beta-D-Fructose 6-phosphate (R02740, EC 5.3.1.9). Catalysed by glucose-6-phosphate isomerase: pgi (NCTC12225_02102).
  alpha-D-Glucose 6-phosphate <=> D-Fructose 6-phosphate (R13199, EC 5.3.1.9). Catalysed by glucose-6-phosphate isomerase: pgi.
  D-Mannose => D-Mannose 6-phosphate. Protein N(pi)-phospho-L-histidine + D-Mannose <=> Protein histidine + D-Mannose 6-phosphate (R02630, EC 2.7.1.191). Catalysed by mannose PTS system EIIA component: manX (NCTC12225_00129); mannose PTS system EIIC component: agaC_2 (NCTC12225_02044), agaC_1 (NCTC12225_00127); mannose PTS system EIID component: manZ_2 (NCTC12225_02045), manZ_1 (NCTC12225_00128).
  D-Fructose => D-Fructose 6-phosphate. ATP + D-Fructose <=> ADP + D-Fructose 6-phosphate (R00760, EC 2.7.1.4). Catalysed by fructokinase: iolC_2 (NCTC12225_00857).
  D-Glucose => alpha-D-Glucose 6-phosphate. Protein N(pi)-phospho-L-histidine + D-Glucose <=> Protein histidine + alpha-D-Glucose 6-phosphate (R02738, EC 2.7.1.199). Catalysed by sugar PTS system EIIA component: crr; maltose/glucose PTS system EIICB component: ptsG_2 (NCTC12225_02423); glucose PTS system EIICBA or EIICB component: glcB_1 (NCTC12225_00134), ptsG_1 (NCTC12225_01623).

## Other genes on the map
  nanA_1 (NCTC12225_00612): N-acetylneuraminate lyase [K01639; EC 4.1.3.3]
  nanA_2 (NCTC12225_01855): N-acetylneuraminate lyase [K01639; EC 4.1.3.3]
  ywqF (NCTC12225_01989): UDP-N-acetyl-D-mannosamine dehydrogenase [K02472; EC 1.1.1.336]

## Modules complete in this genome
  UDP-Glc biosynthesis, Glc => UDP-Glc (M00549)
  UDP-Gal biosynthesis, Gal => UDP-Gal (M00554)
  UDP-GlcNAc biosynthesis, prokaryotes, Fru-6P => UDP-GlcNAc (M00909)
  UDP-MurNAc biosynthesis, Fru-6P => UDP-MurNAc (M00995)
